3',5'-cyclic AMP degradation in Marmota monax

Class: Purine metabolism. Proteins placed by automatic annotation (unreviewed entries).

Sub-pathway: AMP from 3',5'-cyclic AMP
Step 1 of 1: 3',5'-cyclic-AMP phosphodiesterase (EC 3.1.4.53). Genes: MONAX_5E027111 (A0A5E4A9W8), MONAX_5E012959 (A0A5E4AHN0), MONAX_5E003444 (A0A5E4AIF1), MONAX_5E008263 (A0A5E4B018), MONAX_5E019306 (A0A5E4B0S6), MONAX_5E014678 (A0A5E4B111)
  3',5'-cyclic AMP + H2O = AMP + H(+) [RHEA:25277]

Not placed at a step:
Other members. Genes: MONAX_5E008263 (A0A5E4AYE1), MONAX_5E026638 (A0A5E4BVG9)
